Organism: Populus trichocarpa. PlantSEED functional roles with their genes and reactions; genes were assigned by protein similarity to curated Arabidopsis enzymes.

Choline kinase (EC 2.7.1.32)
  genes: Potri.001G032000, Potri.002G063700, Potri.003G193000, Potri.005G197500
  ATP + Choline <=> ADP + H+ + Phosphocholine
Cholinephosphate cytidylyltransferase (EC 2.7.7.15)
  genes: Potri.006G006700, Potri.016G017500
  CTP + H+ + Phosphocholine <=> PPi + CDPcholine
Diacylglycerol cholinephosphotransferase (EC 2.7.8.2)
  genes: Potri.008G109833, Potri.010G133800, Potri.T031036
  CDPcholine + 1,2-Diacyl-sn-glycerol <=> CMP + H+ + Lecithin
Phosphoethanolamine N-methyltransferase (EC 2.1.1.103)
  genes: Potri.012G047400, Potri.015G039000
  S-Adenosyl-L-methionine + Phosphoethanolamine <=> S-Adenosyl-homocysteine + H+ + N-Methylethanolamine phosphate
  S-Adenosyl-homocysteine + H+ + Phosphocholine => S-Adenosyl-L-methionine + Phosphodimethylethanolamine
  S-Adenosyl-L-methionine + N-Methylethanolamine phosphate <=> S-Adenosyl-homocysteine + H+ + Phosphodimethylethanolamine
Phosphatidyl-N-methylethanolamine N-methyltransferase (EC 2.1.1.71)
  genes: Potri.001G044200, Potri.003G182400
  S-Adenosyl-L-methionine + CPD-160 <=> S-Adenosyl-homocysteine + H+ + Lecithin
  S-Adenosyl-L-methionine + CPD-405 <=> S-Adenosyl-homocysteine + H+ + CPD-160

PlantSEED subsystem: Phosphatidylcholine biosynthesis.
Class: Lipids
MetaCyc pathways covered: phosphatidylcholine biosynthesis I; phosphatidylcholine biosynthesis II; phosphatidylcholine biosynthesis III; phosphatidylcholine biosynthesis IV